# Cell cycle organisation > cell cycle control

Organism: Salvia bowleyana
Source: MapMan bin assignment (PLAZA 5.0)

Cell cycle organisation > cell cycle control > cyclin-dependent regulation (76):
SalBow1G1108, SalBow1G2563, SalBow1G3310, SalBow1G7844, SalBow2G0005, SalBow2G0155, SalBow2G0632, SalBow2G1038, SalBow2G1453, SalBow2G2494, SalBow2G2844, SalBow2G3137, SalBow2G3493, SalBow3G0394, SalBow3G1293, SalBow3G1472, SalBow3G1761, SalBow3G1956, SalBow3G2287, SalBow3G2709, SalBow3G2807, SalBow3G4245, SalBow3G4516, SalBow4G0071, SalBow4G0215,
SalBow4G0781, SalBow4G1490, SalBow4G2630, SalBow4G2705, SalBow5G0568, SalBow5G1305, SalBow5G1424, SalBow5G1487, SalBow5G1649, SalBow5G3903, SalBow5G4307, SalBow5G4622, SalBow5G4663, SalBow5G4682, SalBow5G5210, SalBow5G5514, SalBow5G5614, SalBow6G0224, SalBow6G0892, SalBow6G1481, SalBow6G1559, SalBow6G1569, SalBow6G1831, SalBow6G1975, SalBow6G2614,
SalBow6G2825, SalBow6G3590, SalBow6G4709, SalBow6G5468, SalBow6G5575, SalBow6G5673, SalBow6G5817, SalBow6G6271, SalBow6G7185, SalBow7G0486, SalBow7G0803, SalBow7G1346, SalBow7G1378, SalBow7G1645, SalBow7G3295, SalBow7G3705, SalBow7G4581, SalBow8G0238, SalBow8G0264, SalBow8G1608, SalBow8G1680, SalBow8G2033, SalBow8G3097, SalBow8G3288, SalBow8G4216,
SalBow8G4435

Cell cycle organisation > cell cycle control > regulation (17):
- SalBow2G3154
- SalBow7G4306
- SalBow1G5464
- SalBow6G4159
- SalBow2G2421
- SalBow1G1745
- SalBow2G0230
- SalBow1G2356
- SalBow2G2791
- SalBow1G1286
- SalBow5G3642
- SalBow1G5196
- SalBow5G5244
- SalBow4G0878
- SalBow6G5888
- SalBow6G3106
- SalBow2G0652

Identifier: 13.1
Parent bin: Cell cycle organisation
Child terms with annotated genes: Cell cycle organisation > cell cycle control > cyclin-dependent regulation (76); Cell cycle organisation > cell cycle control > regulation (17)
